A KEGG organism pathway
Organism: Dyadobacter chenhuakuii (Prokaryotes > Bacteria > Bacteroidota > Dyadobacter)
Derived from the reference map by orthology, which does not show that the pathway is active here.

[Interactions and regulation (reference wiring, genes placed by orthology)]
  Orthophosphate is linked to NFI80_16980 [phoR]/NFI80_19475 [phoR]/NFI80_20500 [phoR] (relation type not given).
  NFI80_16980 [phoR]/NFI80_19475 [phoR]/NFI80_20500 [phoR] activates NFI80_17480 [phoB1] by phosphorylation.
  NFI80_17480 [phoB1] induces expression of NFI80_08325 [ALP].
  Potassium cation activates NFI80_08260 [kdpD].
  NFI80_02400 [nreC] induces expression of NFI80_02400 [nreC].

[Genes]
  NFI80_16980: HAMP domain-containing histidine kinase [K07636; EC 2.7.13.3]
  NFI80_19475: HAMP domain-containing histidine kinase [K07636; EC 2.7.13.3]
  NFI80_20500: ATP-binding protein [K07636; EC 2.7.13.3]
  NFI80_17480: response regulator transcription factor [K07658]
  NFI80_08325: alkaline phosphatase [K01077; EC 3.1.3.1]
  NFI80_17900: Do family serine endopeptidase [K04771; EC 3.4.21.107]
  NFI80_08260: universal stress protein [K07646; EC 2.7.13.3]
  kdpA (NFI80_08290): potassium-transporting ATPase subunit KdpA [K01546]
  kdpB (NFI80_08285): potassium-transporting ATPase subunit KdpB [K01547; EC 7.2.2.6]
  NFI80_08270: K(+)-transporting ATPase subunit C [K01548]
  NFI80_19970: COX15/CtaA family protein [K02259; EC 1.17.99.9]
  dnaA (NFI80_00005): chromosomal replication initiator protein DnaA [K02313]
  NFI80_23310: M15 family metallopeptidase [K08641; EC 3.4.13.22]
  NFI80_02400: response regulator transcription factor [K07696]
  NFI80_05310: glutamine synthetase III [K01915; EC 6.3.1.2]
  NFI80_05320: glutamine synthetase beta-grasp domain-containing protein [K01915; EC 6.3.1.2]
  NFI80_13850: glutamine synthetase family protein [K01915; EC 6.3.1.2]
  NFI80_21340: sigma-54 dependent transcriptional regulator [K07713]
  NFI80_23710: sigma-54 dependent transcriptional regulator [K07713]
  NFI80_03265: acetyl-CoA C-acyltransferase [K00626; EC 2.3.1.9]
  NFI80_19345: cation:dicarboxylase symporter family transporter [K11103]
  rpoN (NFI80_23705): RNA polymerase factor sigma-54 [K03092]
  NFI80_05060: protein-glutamate O-methyltransferase CheR [K00575; EC 2.1.1.80]
  NFI80_06915: chemotaxis protein CheR [K00575; EC 2.1.1.80]
  NFI80_11495: PAS domain-containing protein [K13924; EC 2.1.1.80, 3.1.1.61]
  NFI80_22360: ATP-binding protein [K13924; EC 2.1.1.80, 3.1.1.61]
  NFI80_25510: ATP-binding protein [K13924; EC 2.1.1.80, 3.1.1.61]
  NFI80_05055: chemotaxis protein CheB [K03412; EC 3.1.1.61, 3.5.1.44]
  NFI80_06910: chemotaxis protein CheB [K03412; EC 3.1.1.61, 3.5.1.44]
  NFI80_11510: chemotaxis protein CheB [K03412; EC 3.1.1.61, 3.5.1.44]
  NFI80_22365: chemotaxis protein CheB [K03412; EC 3.1.1.61, 3.5.1.44]
  NFI80_25505: chemotaxis protein CheB [K03412; EC 3.1.1.61, 3.5.1.44]
  NFI80_21550: ATP-binding protein [K11354; EC 2.7.13.3]
  NFI80_03765: cbb3-type cytochrome c oxidase subunit I [K00404; EC 7.1.1.9]
  NFI80_03770: cytochrome c [K00405]
  ccoN (NFI80_01685): cytochrome-c oxidase, cbb3-type subunit I [K15862; EC 7.1.1.9]
  NFI80_10825: cytochrome ubiquinol oxidase subunit I [K00425; EC 7.1.1.7]
  NFI80_10830: cytochrome d ubiquinol oxidase subunit II [K00426; EC 7.1.1.7]
  NFI80_00895: TolC family protein [K12340]
  NFI80_06385: TolC family protein [K12340]
  NFI80_09445: TolC family protein [K12340]
  NFI80_10930: TolC family protein [K12340]
  NFI80_11635: TolC family protein [K12340]
  NFI80_12725: TolC family protein [K12340]
  NFI80_14630: TolC family protein [K12340]
  NFI80_16650: TolC family protein [K12340]
  NFI80_20330: TolC family protein [K12340]
  NFI80_21695: TolC family protein [K12340]
  NFI80_23120: TolC family protein [K12340]
  NFI80_24625: TolC family protein [K12340]
  wecB (NFI80_13230): UDP-N-acetylglucosamine 2-epimerase (non-hydrolyzing) [K01791; EC 5.1.3.14]
  NFI80_09810: cellulase family glycosylhydrolase [K01179; EC 3.2.1.4]
  NFI80_10690: glycoside hydrolase family 9 protein [K01179; EC 3.2.1.4]
  NFI80_07500: sigma-70 family RNA polymerase sigma factor [K23514]
  NFI80_07855: sigma-70 family RNA polymerase sigma factor [K23514]
  NFI80_08445: RNA polymerase sigma-70 factor [K23514]
  NFI80_08565: RNA polymerase sigma-70 factor [K23514]
  NFI80_08720: RNA polymerase sigma-70 factor [K23514]
  NFI80_09010: RNA polymerase sigma-70 factor [K23514]
  NFI80_10780: RNA polymerase sigma-70 factor [K23514]
  NFI80_13625: RNA polymerase sigma-70 factor [K23514]
  NFI80_14945: sigma-70 family RNA polymerase sigma factor [K23514]
  NFI80_16850: RNA polymerase sigma-70 factor [K23514]
  NFI80_23300: RNA polymerase sigma-70 factor [K23514]

The pathway described above: Two-component system - Dyadobacter chenhuakuii
KEGG pathway dyc02020
Class: Environmental Information Processing > Signal transduction
